MapMan bin: RNA biosynthesis > DNA-dependent RNA polymerase (Pol) complexes > Pol I-V shared regulatory components > subunit 8
Species: Triticum aestivum
Database: MapMan bin assignment (PLAZA 5.0)
Identifier: 15.1.6.6
Parent bin: RNA biosynthesis > DNA-dependent RNA polymerase (Pol) complexes > Pol I-V shared regulatory components

Genes assigned to this bin (4):
LOC123043727, LOC123051584, TraesCS2A03G0228800, TraesCS7D03G0990000
